Leading Strand Synthesis

Organism: Sus scrofa
Source: Reactome R-SSC-69109

Inferred computationally, by protein orthology, from the curated human pathway; names of forms and residue numbers follow that pathway's proteins.

Part of: DNA strand elongation
Sub-pathways:
- Polymerase switching

References, PMID: 7378348, 2175912, 9191022

Members (sub-pathways included) (14): PCNA, POLA1, POLA2, POLD1, POLD2, POLD3, POLD4, PRIM1, PRIM2, RFC1, RFC2, RFC3, RFC4, RFC5